Dimethylallyl diphosphate biosynthesis in Sinorhizobium americanum

Class: Isoprenoid biosynthesis. Proteins placed by automatic annotation (unreviewed entries).

Sub-pathway: dimethylallyl diphosphate from (2E)-4-hydroxy-3-methylbutenyl diphosphate
Step 1 of 1: 4-hydroxy-3-methylbut-2-enyl diphosphate reductase (EC 1.17.7.4). Genes: ispH (SAMCFNEI73_Ch0965, A0A1L3LJR4)
  isopentenyl diphosphate + 2 oxidized [2Fe-2S]-[ferredoxin] + H2O = (2E)-4-hydroxy-3-methylbut-2-enyl diphosphate + 2 reduced [2Fe-2S]-[ferredoxin] + 2 H(+) [RHEA:24488]
  dimethylallyl diphosphate + 2 oxidized [2Fe-2S]-[ferredoxin] + H2O = (2E)-4-hydroxy-3-methylbut-2-enyl diphosphate + 2 reduced [2Fe-2S]-[ferredoxin] + 2 H(+) [RHEA:24825]
